Clusters of the STRING functional association network
Organism: Bradyrhizobium elkanii

Mostly uncharacterized, incl. Sphingolipid metabolism, and Nucleotide-sugar biosynthetic process: KIU50566.1, KIU48648.1, KIU48649.1, KIU48650.1, KIU48651.1, KIU48739.1, KIU48652.1, KIU48653.1, KIU46036.1, KIU45791.1, KIU45792.1, KIU46037.1, KIU45793.1, KIU45802.1, KIU45803.1, KIU43918.1, KIU43919.1, KIU43920.1, KIU43921.1, KIU44217.1, KIU44236.1, KIU43000.1
Mixed, incl. Sphingolipid metabolism, and Cupin: KIU50566.1, KIU46036.1, KIU45791.1, KIU45792.1, KIU46037.1, KIU45793.1, KIU45802.1, KIU45803.1, KIU43918.1, KIU43919.1, KIU43920.1, KIU43921.1, KIU44217.1, KIU44236.1, KIU43000.1
Mixed, incl. Tetracyclin repressor-like, C-terminal domain, and MmyB-like transcription regulator ligand binding: KIU50566.1, KIU45802.1, KIU45803.1, KIU43918.1, KIU43919.1, KIU43920.1, KIU43921.1, KIU44217.1, KIU44236.1, KIU43000.1
Mixed, incl. MmyB-like transcription regulator ligand binding, and NmrA-like family: KIU43918.1, KIU43919.1, KIU43920.1, KIU43921.1, KIU43000.1
Mixed, incl. Cupin, and Phosphoesterase: KIU46036.1, KIU45791.1, KIU45792.1, KIU46037.1, KIU45793.1
Mixed, incl. Transmembrane secretion effector, and Isochorismatase family: KIU48648.1, KIU48649.1, KIU48650.1, KIU48651.1, KIU48739.1, KIU48652.1, KIU48653.1
Mixed, incl. mRNA catabolic process, and DJ-1/PfpI: KIU45860.1, KIU45861.1, KIU45877.1, KIU44869.1, KIU44153.1
Mixed, incl. Methyltransferase domain, and Cellular response to iron ion starvation: KIU52244.1, KIU51404.1, KIU49796.1, KIU47238.1, KIU47239.1, KIU43061.1, KIU43567.1, KIU43588.1
Mixed, incl. YjbR-like superfamily, and Transcription regulator PadR, N-terminal: KIU47159.1, KIU45862.1, KIU46051.1, KIU45863.1, KIU45864.1
Mixed, incl. DoxX-like family, and NAD dependent epimerase/dehydratase family: KIU44126.1, KIU44128.1, KIU44314.1, KIU44315.1, KIU44129.1
Mixed, incl. Protein of unknown function (DUF1275), and Alkaloid metabolic process: KIU52254.1, KIU52255.1, KIU49874.1, KIU49457.1, KIU48753.1, KIU48695.1, KIU48696.1, KIU48697.1, KIU48698.1, KIU48699.1, KIU48700.1, radA, KIU45908.1, KIU45909.1, KIU44581.1, KIU44583.1, KIU44898.1, KIU44899.1, KIU43862.1, KIU43343.1, KIU43344.1, KIU43345.1, KIU43346.1, KIU43347.1, KIU43348.1, KIU43616.1, KIU43349.1, KIU43350.1, KIU43351.1
Mixed, incl. Protein of unknown function (DUF1275), and Protein of unknown function (DUF1427): KIU49874.1, KIU49457.1, KIU48753.1, KIU48695.1, KIU48696.1, KIU48697.1, KIU48698.1, KIU48699.1, KIU48700.1, KIU43343.1, KIU43344.1, KIU43345.1, KIU43346.1, KIU43347.1, KIU43348.1, KIU43616.1, KIU43349.1, KIU43350.1, KIU43351.1
Mixed, incl. Protein of unknown function (DUF1427), and Alkaloid metabolic process: KIU48698.1, KIU48699.1, KIU48700.1, KIU43343.1, KIU43344.1, KIU43345.1, KIU43346.1, KIU43347.1, KIU43348.1, KIU43616.1, KIU43349.1, KIU43350.1, KIU43351.1
Mixed, incl. Protein of unknown function (DUF1427), and DoxX: KIU43343.1, KIU43344.1, KIU43346.1, KIU43347.1, KIU43348.1, KIU43616.1
Mixed, incl. Protein of unknown function (DUF1275), and Pirin C-terminal cupin domain: KIU49874.1, KIU49457.1, KIU48753.1, KIU48695.1, KIU48696.1, KIU48697.1
Mixed, incl. Domain of unknown function DUF1232, and DNA recombination and repair protein RecA-like, ATP-binding domain: radA, KIU45908.1, KIU45909.1, KIU44898.1, KIU44899.1, KIU43862.1
Mixed, incl. PRC-barrel domain, and Biosynthesis of ansamycins: KIU53758.1, KIU53752.1, KIU53754.1, KIU53268.1, KIU53269.1, KIU52131.1, KIU50884.1, KIU50885.1, KIU50886.1, KIU50428.1, KIU50331.1, KIU50355.1, KIU50356.1, KIU50006.1, KIU49324.1, KIU49270.1, KIU49271.1, KIU48674.1, KIU48676.1, KIU46812.1, KIU46815.1, KIU46261.1, KIU46484.1, KIU46262.1, KIU46263.1, KIU46264.1, KIU46497.1, KIU46361.1, KIU46362.1, KIU46363.1, KIU46364.1, KIU45218.1, KIU45382.1, KIU44681.1, KIU45004.1, KIU44928.1, KIU43846.1, KIU44277.1, KIU44058.1, KIU44059.1, KIU43624.1, KIU43529.1
Mixed, incl. PRC-barrel domain, and Biosynthesis of ansamycins: KIU53758.1, KIU53752.1, KIU53754.1, KIU53268.1, KIU53269.1, KIU52131.1, KIU50006.1, KIU49324.1, KIU49270.1, KIU49271.1, KIU48674.1, KIU48676.1, KIU46812.1, KIU46815.1, KIU46261.1, KIU46484.1, KIU46262.1, KIU46263.1, KIU46264.1, KIU46497.1, KIU46361.1, KIU46362.1, KIU46363.1, KIU46364.1, KIU45004.1, KIU44928.1, KIU44277.1, KIU44058.1, KIU44059.1, KIU43624.1
Mixed, incl. PRC-barrel domain, and Sodium:solute symporter family: KIU52131.1, KIU50006.1, KIU49324.1, KIU49270.1, KIU49271.1, KIU46812.1, KIU46815.1, KIU46261.1, KIU46484.1, KIU46262.1, KIU46263.1, KIU46264.1, KIU46497.1, KIU46361.1, KIU46362.1, KIU46363.1, KIU46364.1, KIU45004.1, KIU44928.1, KIU44058.1, KIU44059.1
Mixed, incl. Sodium:solute symporter family, and MlrC C-terminus: KIU52131.1, KIU50006.1, KIU49324.1, KIU49270.1, KIU49271.1, KIU46497.1, KIU46361.1, KIU46362.1, KIU46363.1, KIU46364.1, KIU44928.1
Mixed, incl. MlrC C-terminus, and Sodium:solute symporter family: KIU46497.1, KIU46361.1, KIU46362.1, KIU46363.1, KIU46364.1
PRC-barrel domain, and Six-hairpin glycosidase superfamily: KIU46812.1, KIU46815.1, KIU46261.1, KIU46484.1, KIU46262.1, KIU46263.1, KIU46264.1, KIU45004.1, KIU44058.1, KIU44059.1
Mixed, incl. Six-hairpin glycosidase superfamily, and PRC-barrel domain: KIU46261.1, KIU46484.1, KIU46262.1, KIU46263.1, KIU46264.1
PRC-barrel domain: KIU46812.1, KIU46815.1, KIU45004.1, KIU44058.1, KIU44059.1
Biosynthesis of ansamycins, and Epoxyqueuosine reductase QueG: KIU53268.1, KIU53269.1, KIU48674.1, KIU48676.1, KIU44277.1, KIU43624.1
Mixed, incl. HTH-type transcriptional regulator YidZ, PBP2 domain, and Carbamoyltransferase N-terminus: KIU50884.1, KIU50885.1, KIU50886.1, KIU50428.1, KIU50331.1, KIU50355.1, KIU50356.1, KIU45218.1, KIU45382.1, KIU44681.1, KIU43846.1, KIU43529.1
HTH-type transcriptional regulator YidZ, PBP2 domain, and Carbamoyltransferase N-terminus: KIU45218.1, KIU45382.1, KIU44681.1, KIU43846.1, KIU43529.1
Mixed, incl. DNA transport, and Aspartyl/glutamyl-tRNA amidotransferase subunit B-like: KIU51831.1, KIU51832.1, KIU51835.1, KIU50332.1, KIU50333.1, KIU50334.1, KIU50335.1
Mixed, incl. Organic phosphonate metabolic process, and Histidine catabolic process: KIU52484.1, KIU51247.1, KIU50679.1, KIU48325.1, KIU48326.1, KIU48327.1, KIU48431.1, KIU46957.1, KIU46877.1, KIU46878.1, KIU46879.1, KIU46880.1, KIU46443.1, phnN, KIU46445.1, phnL, phnK, KIU46448.1, KIU46449.1, KIU46450.1, KIU46507.1, phnF, phoT, KIU46453.1, KIU46454.1, phnC, KIU46455.1, KIU46456.1, KIU46457.1, KIU45845.1, KIU45846.1, KIU45959.1, KIU45960.1, KIU45961.1, KIU45994.1, KIU46072.1, KIU45995.1, KIU45444.1, KIU45445.1, hutI, hutH, hutU, KIU44836.1, KIU44919.1, KIU43362.1
Mixed, incl. Organic phosphonate metabolic process, and Organic phosphonate transport: KIU48325.1, KIU48326.1, KIU48327.1, KIU48431.1, KIU46443.1, phnN, KIU46445.1, phnL, phnK, KIU46448.1, KIU46449.1, KIU46450.1, KIU46507.1, phnF, phoT, KIU46453.1, KIU46454.1, phnC, KIU46455.1, KIU46456.1, KIU46457.1, KIU45994.1, KIU46072.1, KIU45995.1
Organic phosphonate metabolic process, and Organic phosphonate transport: phnN, KIU46445.1, phnL, phnK, KIU46448.1, KIU46449.1, KIU46450.1, KIU46507.1, phnF, phoT, KIU46453.1, KIU46454.1, phnC, KIU46455.1, KIU46456.1, KIU46457.1
Organic phosphonate metabolic process: phnN, KIU46445.1, phnL, phnK, KIU46448.1, KIU46449.1, KIU46450.1, KIU46507.1, phnF, KIU46456.1
Organic phosphonate metabolic process: phnK, KIU46448.1, KIU46449.1, KIU46450.1, KIU46507.1
Mixed, incl. Histidine catabolic process, and UbiC transcription regulator-associated: KIU52484.1, KIU51247.1, KIU50679.1, KIU46957.1, KIU46877.1, KIU46878.1, KIU46879.1, KIU46880.1, KIU45845.1, KIU45846.1, KIU45444.1, KIU45445.1, hutI, hutH, hutU, KIU44836.1, KIU44919.1, KIU43362.1
Histidine catabolic process, and UbiC transcription regulator-associated: KIU51247.1, KIU50679.1, KIU46957.1, KIU46877.1, KIU46878.1, KIU46879.1, KIU46880.1, KIU45444.1, KIU45445.1, hutI, hutH, hutU, KIU43362.1
Histidine metabolism, and Guanine metabolic process: KIU45444.1, KIU45445.1, hutI, hutH, hutU
Mixed, incl. Oxidoreductase family, C-terminal alpha/beta domain, and UbiC transcription regulator-associated: KIU46957.1, KIU46877.1, KIU46878.1, KIU46879.1, KIU46880.1
Mixed, incl. Hydroxyacylglutathione hydrolase activity, and MAPEG family: KIU52484.1, KIU45845.1, KIU45846.1, KIU44836.1, KIU44919.1
Mixed, incl. N-acetyltransferase activity, and Cro/C1-type helix-turn-helix domain: KIU52354.1, KIU52355.1, crcB, KIU52239.1, KIU52240.1, KIU52241.1, KIU52242.1, KIU51484.1, KIU51424.1, KIU51425.1, KIU51426.1, KIU51433.1, mutM, KIU50894.1, KIU50542.1, KIU50543.1, KIU50545.1, KIU50629.1, KIU48379.1, KIU48104.1, rimJ, KIU47329.1, KIU47330.1, KIU47331.1, KIU47353.1, KIU47394.1, KIU47354.1, KIU44828.1, KIU45029.1, KIU44943.1, KIU43848.1, KIU44169.1, KIU44341.1, KIU42900.1, KIU42901.1, KIU42910.1, KIU43174.1, KIU43227.1, KIU43280.1, KIU43282.1, KIU43284.1
Mixed, incl. N-acetyltransferase activity, and Cro/C1-type helix-turn-helix domain: KIU52354.1, KIU52355.1, KIU51484.1, KIU51424.1, KIU51425.1, KIU51426.1, KIU51433.1, mutM, KIU50894.1, KIU50629.1, KIU48379.1, KIU48104.1, rimJ, KIU47329.1, KIU47330.1, KIU47331.1, KIU47353.1, KIU47394.1, KIU47354.1, KIU44828.1, KIU45029.1, KIU44943.1, KIU43848.1, KIU44169.1, KIU44341.1, KIU42900.1, KIU42901.1, KIU42910.1, KIU43174.1, KIU43227.1
